EMBL GEMs Paenibacillus catalpae CGMCC 1 10784: Lipopolysaccharide Biosynthesis / Recycling
Organism: Paenibacillus catalpae CGMCC 1 10784
4 reactions.
The model file names no subsystems; reactions are grouped by the subsystem or pathway that their identifiers have in BiGG, VMH, KEGG or MetaCyc, so a group may be only a fragment of its pathway.

1. Galactosyltransferase LPS O antigen biosynthesis
   Undecaprenyl phosphate + UDPgalactose -> UMP + Undecaprenyl-diphosphate-galactose  (cytosol)

2. Rhamnosyl transferase LPS O antigen biosynthesis
   DTDP-L-rhamnose + Undecaprenyl-diphosphate-galactose -> DTDP + H+ + Undecaprenyl-diphosphate-galactose-rhamnose  (cytosol)

3. Mannosyl transferase LPS O antigen biosynthesis
   GDP-D-mannose + Undecaprenyl-diphosphate-galactose-rhamnose -> GDP + H+ + Undecaprenyl-diphosphate-galactose-rhamnose-mannose  (cytosol)

4. Abequosyl transferase LPS O antigen biosynthesis
   Undecaprenyl-diphosphate-galactose-rhamnose-mannose + CDP-abequose -> CDP + H+ + Undecaprenyl diphosphate galactose-rhamnose-mannose-abequose  (cytosol)